# Brast01G284200 targets

Organism: Brachypodium stacei
Source: PlantRegMap
Method: promoter motif matches that lie in conserved elements or pass the FunTFBS conservation filter

Targets with a functional binding site (FunTFBS) (5):
Brast02G232100, Brast05G151200, Brast02G381400, Brast01G152300, Brast02G311300

Targets with a motif in a conserved element (35):
Brast01G080500, Brast01G093000, Brast01G093500, Brast01G141700, Brast01G172400, Brast01G307900, Brast01G332400, Brast02G094400, Brast02G121900, Brast02G148400, Brast02G173300, Brast02G185900, Brast02G305500, Brast03G022200, Brast03G047400, Brast03G106100, Brast03G176000, Brast03G213900, Brast03G248700, Brast04G101100, Brast04G243400, Brast04G340200, Brast05G137000, Brast05G147700, Brast05G241000,
Brast06G045300, Brast06G151900, Brast06G160100, Brast07G105900, Brast08G015800, Brast08G054400, Brast08G097300, Brast08G124400, Brast09G107100, Brast10G196100
